Organism: Scandinavium goeteborgense. Proteins placed by automatic annotation (unreviewed entries).

Sub-pathway: D-glyceraldehyde 3-phosphate and pyruvate from 2-dehydro-3-deoxy-D-gluconate
Step 2 of 2: 2-dehydro-3-deoxy-phosphogluconate aldolase (EC 4.1.2.14); 2-dehydro-3-deoxy-phosphogluconate/2-dehydro-3-deoxy-6-phosphogalactonate aldolase (EC 4.1.2.55); (4S)-4-hydroxy-2-oxoglutarate aldolase (EC 4.1.3.42). Genes: EC847_103135 (A0A4R6EPA9)
  2-dehydro-3-deoxy-6-phospho-D-gluconate = D-glyceraldehyde 3-phosphate + pyruvate [RHEA:17089]
  (4S)-4-hydroxy-2-oxoglutarate = glyoxylate + pyruvate [RHEA:35639]

Pathway: 2-dehydro-3-deoxy-D-gluconate degradation (carbohydrate acid metabolism) in Scandinavium goeteborgense.
